taurine degradation IV

Organism: Escherichia coli Nissle 1917
Source: ECOL316435-WGSCyc 22.0 (computationally predicted pathway/genome database)

Reaction steps:
1. taurine + 2-oxoglutarate + oxygen => H+ + sulfite + aminoacetaldehyde + succinate + CO2 (EC 1.14.11.17; RXN0-299)
   enzyme: Alpha-ketoglutarate-dependent taurine dioxygenase, encoded by GNBM-1486

Genes (1): GNBM-1486

Identifier: PWY0-981
Pathway class: Taurine Degradation
Evidence: computational
